RNA processing > organelle machinery > pre-mRNA splicing > plastidial RNA splicing > group-II intron splicing > ribonuclease (RNC1)
Sequoiadendron giganteum, MapMan bin assignment (PLAZA 5.0)

Identifier: 16.11.4.1.1.2
Parent bin: RNA processing > organelle machinery > pre-mRNA splicing > plastidial RNA splicing > group-II intron splicing

Genes assigned to this bin (2):
- SEGI_10508
- SEGI_29234
